Pyruvate metabolism - Esox lucius (northern pike)
KEGG pathway els00620
Organism: Esox lucius (northern pike) (Eukaryotes > Animals > Fishes > other Teleostei)
The steps and any description are KEGG's general ones. This genome's genes are matched to them by orthology.
Class: Metabolism > Carbohydrate metabolism

## Pyruvate oxidation, pyruvate => acetyl-CoA (module M00307, complete in this genome)
1) Pyruvate + Thiamin diphosphate => 2-(alpha-Hydroxyethyl)thiamine diphosphate. Pyruvate + Thiamin diphosphate <=> 2-(alpha-Hydroxyethyl)thiamine diphosphate + CO2 (R00014, EC 1.2.4.1). Catalysed by pyruvate dehydrogenase E1 component subunit alpha: pdha1b (105021994), pdha1a (105027682); pyruvate dehydrogenase E1 component subunit beta: pdhb (105013356).
2) 2-(alpha-Hydroxyethyl)thiamine diphosphate + Enzyme N6-(lipoyl)lysine <=> [Dihydrolipoyllysine-residue acetyltransferase] S-acetyldihydrolipoyllysine + Thiamin diphosphate (R03270, EC 1.2.4.1). Catalysed by pyruvate dehydrogenase E1 component subunit alpha: pdha1b, pdha1a; pyruvate dehydrogenase E1 component subunit beta: pdhb.
3) [Dihydrolipoyllysine-residue acetyltransferase] S-acetyldihydrolipoyllysine <=> Acetyl-CoA + Enzyme N6-(dihydrolipoyl)lysine. Acetyl-CoA + Enzyme N6-(dihydrolipoyl)lysine <=> CoA + [Dihydrolipoyllysine-residue acetyltransferase] S-acetyldihydrolipoyllysine (R02569, EC 2.3.1.12). Catalysed by pyruvate dehydrogenase E2 component (dihydrolipoyllysine-residue acetyltransferase): dlat (105009475).
* Alternative to steps 1-3: Pyruvate => Acetyl-CoA. Pyruvate + CoA + NAD+ <=> Acetyl-CoA + CO2 + NADH + H+ (R00209, EC 1.2.1.104). Catalysed by pyruvate dehydrogenase E1 component subunit alpha: pdha1b, pdha1a; pyruvate dehydrogenase E1 component subunit beta: pdhb; dihydrolipoyl dehydrogenase: dldh (105018623); pyruvate dehydrogenase E2 component (dihydrolipoyllysine-residue acetyltransferase): dlat.
4) Enzyme N6-(dihydrolipoyl)lysine <=> Enzyme N6-(lipoyl)lysine. Enzyme N6-(dihydrolipoyl)lysine + NAD+ <=> Enzyme N6-(lipoyl)lysine + NADH + H+ (R07618, EC 1.8.1.4). Catalysed by dihydrolipoyl dehydrogenase: dldh.

## Further reactions
* (S)-Malate <=> Pyruvate + CO2. (S)-Malate + NADP+ <=> Pyruvate + CO2 + NADPH + H+ (R00216, EC 1.1.1.40). Catalysed by malate dehydrogenase (oxaloacetate-decarboxylating)(NADP+): me1 (105007724), me3 (105016560).
* Oxaloacetate <=> (S)-Malate. (S)-Malate + NAD+ <=> Oxaloacetate + NADH + H+ (R00342, EC 1.1.1.37). Catalysed by malate dehydrogenase: mdh1ab (105008309), mdh1aa (105021528); malate dehydrogenase: mdh2 (105011098).
* Phosphoenolpyruvate => Pyruvate. ATP + Pyruvate <=> ADP + Phosphoenolpyruvate (R00200, EC 2.7.1.40). Catalysed by pyruvate kinase: pkma (105015671), 105018310, pklr (105018960).
* Acetyl phosphate => Acetate. Acetyl phosphate + H2O <=> Acetate + Orthophosphate (R00317, EC 3.6.1.7). Catalysed by acylphosphatase: 105006132, 105010441, acyp1 (105026426).
* Acetate <=> Acetyl adenylate. ATP + Acetate <=> Diphosphate + Acetyl adenylate (R00316, EC 6.2.1.1). Catalysed by acetyl-CoA synthetase: 105018046, acss2l (105025349), acss1 (105025518), acss2 (105029955).
* Acetyl adenylate <=> Acetyl-CoA. Acetyl adenylate + CoA <=> AMP + Acetyl-CoA (R00236, EC 6.2.1.1). Catalysed by acetyl-CoA synthetase: 105018046, acss2l, acss1, acss2.
* Acetyl-CoA => Acetoacetyl-CoA. 2 Acetyl-CoA <=> CoA + Acetoacetyl-CoA (R00238, EC 2.3.1.9). Catalysed by acetyl-CoA C-acetyltransferase: acat2 (105017487), acat1 (105030492).
* (S)-Malate <=> Pyruvate. (S)-Malate + NAD+ <=> Pyruvate + CO2 + NADH + H+ (R00214, EC 1.1.1.38). Catalysed by malate dehydrogenase (oxaloacetate-decarboxylating): me2 (105014573).
* Pyruvate => Oxaloacetate. ATP + Pyruvate + HCO3- <=> ADP + Orthophosphate + Oxaloacetate (R00344, EC 6.4.1.1). Catalysed by pyruvate carboxylase: pcxa (105028067), 105030915.
* Acetyl-CoA => Malonyl-CoA. ATP + Acetyl-CoA + HCO3- <=> ADP + Orthophosphate + Malonyl-CoA (R00742, EC 6.4.1.2). Catalysed by acetyl-CoA carboxylase / biotin carboxylase 2: acacb (105014434); acetyl-CoA carboxylase / biotin carboxylase 1: acaca (105010777).
* (R)-Lactate => Pyruvate. (R)-Lactate + 2 Ferricytochrome c <=> Pyruvate + 2 Ferrocytochrome c + 2 H+ (R00197, EC 1.1.2.4). Catalysed by D-lactate dehydrogenase (cytochrome): ldhd (105018532).
* Phosphoenolpyruvate => Pyruvate. Nucleoside triphosphate + Pyruvate <=> NDP + Phosphoenolpyruvate (R02320, EC 2.7.1.40). Catalysed by pyruvate kinase: pkma, 105018310, pklr.
* Oxaloacetate <=> Phosphoenolpyruvate. GTP + Oxaloacetate <=> GDP + Phosphoenolpyruvate + CO2 (R00431, EC 4.1.1.32). Catalysed by phosphoenolpyruvate carboxykinase (GTP): pck2 (105019502), pck1 (105030571).
* Oxaloacetate <=> Phosphoenolpyruvate. ITP + Oxaloacetate <=> IDP + Phosphoenolpyruvate + CO2 (R00726, EC 4.1.1.32). Catalysed by phosphoenolpyruvate carboxykinase (GTP): pck2, pck1.
* (S)-Malate <=> Fumarate. (S)-Malate <=> Fumarate + H2O (R01082, EC 4.2.1.2). Catalysed by fumarate hydratase, class II: fh (105025288).
* (S)-Lactate <=> Pyruvate. (S)-Lactate + NAD+ <=> Pyruvate + NADH + H+ (R00703, EC 1.1.1.27). Catalysed by L-lactate dehydrogenase: 105006931, ldhba (105020182), 105021824.
* Ethanol <=> Acetaldehyde. Ethanol + NADP+ <=> Acetaldehyde + NADPH + H+ (R00746, EC 1.1.1.2). Catalysed by alcohol dehydrogenase (NADP+): akr1a1b (105005908), akr1a1a (105025564).
* Acetaldehyde <=> Acetate. Acetaldehyde + NAD+ + H2O <=> Acetate + NADH + H+ (R00710, EC 1.2.1.3). Catalysed by aldehyde dehydrogenase (NAD+): 105012201, 105012931, aldh2 (105019148), aldh3a2b (105027517), aldh16a1 (105031445); aldehyde dehydrogenase family 9 member A1: aldh9a1b (105021913), aldh9a1 (105030670); aldehyde dehydrogenase family 7 member A1: aldh7a1 (105021749).
* Ethanol <=> Acetaldehyde. Ethanol + NAD+ <=> Acetaldehyde + NADH + H+ (R00754, EC 1.1.1.1). Catalysed by S-(hydroxymethyl)glutathione dehydrogenase / alcohol dehydrogenase: 105023309, 105027506.
* (R)-S-Lactoylglutathione => (R)-Lactate. (R)-S-Lactoylglutathione + H2O <=> Glutathione + (R)-Lactate (R01736, EC 3.1.2.6). Catalysed by hydroxyacylglutathione hydrolase: hagh (105013017).
* (R)-Lactaldehyde <=> Methylglyoxal. (R)-Lactaldehyde + NAD+ <=> Methylglyoxal + NADH + H+ (R02527, EC 1.1.1.79). Catalysed by glyoxylate/hydroxypyruvate reductase: grhprb (105009649), grhpra (105026161).
* (R)-S-Lactoylglutathione <=> Methylglyoxal. (R)-S-Lactoylglutathione <=> Glutathione + Methylglyoxal (R02530, EC 4.4.1.5). Catalysed by lactoylglutathione lyase: 105024802, glo1 (105030941).

## Compounds on the reference map, across all species
Pyruvate; Acetyl-CoA; Acetate; Oxaloacetate; Succinate; Formate; Thiamin diphosphate; Phosphoenolpyruvate; Malonyl-CoA; Acetaldehyde; Fumarate; (S)-Malate; (S)-Lactate; Acetyl phosphate; (R)-Lactate; Acetoacetyl-CoA; (S)-Lactaldehyde; Ethanol; Methylglyoxal; (R)-Lactaldehyde; (R)-2-Hydroxybutane-1,2,4-tricarboxylate; (R)-2-Ethylmalate; alpha-Isopropylmalate; Acetylenedicarboxylate; (R)-S-Lactoylglutathione; 2-Hydroxyethylenedicarboxylate; 2-(alpha-Hydroxyethyl)thiamine diphosphate; Acetyl adenylate; 2-Propylmalate; Enzyme N6-(lipoyl)lysine; Enzyme N6-(dihydrolipoyl)lysine; [Dihydrolipoyllysine-residue acetyltransferase] S-acetyldihydrolipoyllysine

## Modules complete in this genome
* Pyruvate oxidation, pyruvate => acetyl-CoA (M00307)

## Related pathways
* Glycolysis / Gluconeogenesis; Citrate cycle (TCA cycle); Fatty acid biosynthesis; Alanine, aspartate and glutamate metabolism; Glycine, serine and threonine metabolism; Valine, leucine and isoleucine biosynthesis; Glyoxylate and dicarboxylate metabolism; Propanoate metabolism; Butanoate metabolism; Nicotinate and nicotinamide metabolism
